phaeogem Pelvetia canaliculata: purine deoxyribonucleosides degradation II
Organism: Pelvetia canaliculata
3 reactions and 17 genes.

1. adenosine deaminase (ADDALT-RXN)
   2'-deoxyadenosine + H2O + H+ → 2'-deoxyinosine + ammonium  (cytosol)
   Genes: (P_canaliculata_contig23149_11261_1) or (P_canaliculata_contig49_17519_1) or (P_canaliculata_contig2672_12462_1) or (P_canaliculata_contig4021_15828_1) or (P_canaliculata_contig12057_2671_1) or (P_canaliculata_contig12496_3254_1) or (P_canaliculata_contig16749_8243_1 and P_canaliculata_contig23149_11261_1) or (P_canaliculata_contig9853_23964_1) or (P_canaliculata_contig95664_23584_1) or (P_canaliculata_contig51368_17930_1) or (P_canaliculata_contig1652_7969_1) or (P_canaliculata_contig60_19262_1) or (P_canaliculata_contig133037_4273_1) or (P_canaliculata_contig25_11908_1) or (P_canaliculata_contig78600_21548_1)

2. Deoxyinosine:orthophosphate ribosyltransferase (DEOXYINOPHOSPHOR-RXN)
   2'-deoxyinosine + phosphate ⇌ hypoxanthine + 2-deoxy-α-D-ribose 1-phosphate  (cytosol)
   Genes: (P_canaliculata_contig2_10007_1) or (P_canaliculata_contig20_10045_1)

3. Deoxyguanosine:orthophosphate ribosyltransferase (DEOXYGUANPHOSPHOR-RXN)
   2'-deoxyguanosine + phosphate ⇌ guanine + 2-deoxy-α-D-ribose 1-phosphate  (cytosol)
   Genes: (P_canaliculata_contig2_10007_1) or (P_canaliculata_contig20_10045_1)

Genes: P_canaliculata_contig23149_11261_1, P_canaliculata_contig49_17519_1, P_canaliculata_contig2672_12462_1, P_canaliculata_contig4021_15828_1, P_canaliculata_contig12057_2671_1, P_canaliculata_contig12496_3254_1, P_canaliculata_contig16749_8243_1, P_canaliculata_contig9853_23964_1, P_canaliculata_contig95664_23584_1, P_canaliculata_contig51368_17930_1, P_canaliculata_contig1652_7969_1, P_canaliculata_contig60_19262_1, P_canaliculata_contig133037_4273_1, P_canaliculata_contig25_11908_1, P_canaliculata_contig78600_21548_1, P_canaliculata_contig2_10007_1, P_canaliculata_contig20_10045_1